Protein biosynthesis > organelle machinery > plastidial ribosome > large ribosomal subunit proteome > component psPSRP5
Triticum dicoccoides, MapMan bin assignment (PLAZA 5.0)

Identifier: 17.7.2.1.32
Parent bin: Protein biosynthesis > organelle machinery > plastidial ribosome > large ribosomal subunit proteome

Genes assigned to this bin (2):
- LOC119275876 (50S ribosomal protein 5, chloroplastic-like)
- TRIDC3AG026800
